Leukotriene B4 biosynthesis in Alligator mississippiensis

Class: Lipid metabolism. Proteins placed by automatic annotation (unreviewed entries).

Member: leukotriene-A4 hydrolase (EC 3.3.2.6). Genes: LTA4H (Y1Q_0007652, A0A151NWM6)
  leukotriene A4 + H2O = leukotriene B4 [RHEA:22324]
